Ubiquinone and other terpenoid-quinone biosynthesis - Acinetobacter piscicola
KEGG pathway apis00130
Organism: Acinetobacter piscicola (Prokaryotes > Bacteria > other Gammaproteobacteria > Acinetobacter)
Projected from a reference pathway through KEGG orthologs, so not all of it need apply to this organism.
Only part of this genome's gene assignments is listed here.
Class: Metabolism > Metabolism of cofactors and vitamins

Ubiquinone (UQ), also called coenzyme Q, and plastoquinone (PQ) are electron carriers in oxidative phosphorylation and photosynthesis, respectively. The quinoid nucleus of ubiquinone is derived from the shikimate pathway; 4-hydroxybenzoate is directly formed from chorismate in bacteria, while it can be formed from either chorismate or tyrosine in yeast. The following biosynthesis of terpenoid moiety involves reactions of prenylation, decarboxylation, and three hydroxylations alternating with three methylations. The order of these reactions are somewhat different between bacteria and yeast. Phylloquinone (vitamin K1), menaquinone (vitamin K2), and tocopherol (vitamin E) are fat-soluble vitamins. Phylloquinone is a compound present in all photosynthetic plants serving as a cofactor for photosystem I-mediated electron transport. Menaquinone is an obligatory component of the electron-transfer pathway in bacteria.

## Reactions
2-Polyprenyl-6-hydroxyphenol => 2-Polyprenyl-6-methoxyphenol. 2-Polyprenyl-6-hydroxyphenol + S-Adenosyl-L-methionine <=> 2-Polyprenyl-6-methoxyphenol + S-Adenosyl-L-homocysteine (R08769, EC 2.1.1.222). Catalysed by 2-polyprenyl-6-hydroxyphenyl methylase / 3-demethylubiquinone-9 3-methyltransferase: ubiG (ACDW34_00320).
2-Polyprenyl-6-methoxyphenol => 2-Methoxy-6-all-trans-polyprenyl-1,4-benzoquinol. 2-Polyprenyl-6-methoxyphenol + Oxygen <=> 2-Methoxy-6-all-trans-polyprenyl-1,4-benzoquinol + H2O (R12658, EC 1.14.13.-). Catalysed by 2-octaprenyl-6-methoxyphenol hydroxylase: ubiH (ACDW34_13375).
3-Demethylubiquinol => Ubiquinol. S-Adenosyl-L-methionine + 3-Demethylubiquinol <=> S-Adenosyl-L-homocysteine + Ubiquinol (R12657, EC 2.1.1.64). Catalysed by 2-polyprenyl-6-hydroxyphenyl methylase / 3-demethylubiquinone-9 3-methyltransferase: ubiG.
2-Polyprenyl-6-methoxyphenol + Oxygen <=> 2-Polyprenyl-6-methoxy-1,4-benzoquinone + H2O (R08773, EC 1.14.13.-). Catalysed by 2-octaprenyl-6-methoxyphenol hydroxylase: ubiH.
